Protein sumoylation in Cryomyces minteri

Class: Protein modification. Proteins placed by automatic annotation (unreviewed entries).

Other members. Genes: B0A49_09906 (A0A4U0WLX3), B0A49_02383 (A0A4U0XHX3), B0A49_03012 (A0A4U0XL31), B0A49_00514 (A0A4U0XVK5), B0A49_02498 (A0A4U0XW30), B0A49_03481 (A0A4V6WL22)
